Fatty acid biosynthesis in Isosphaera pallida ATCC 43644

Class: Lipid metabolism. Proteins placed by automatic annotation (unreviewed entries).

Member: beta-ketoacyl-[acyl-carrier-protein] synthase III (EC 2.3.1.180). Genes: fabH (Isop_1971, E8R332)
  malonyl-[ACP] + acetyl-CoA + H(+) = 3-oxobutanoyl-[ACP] + CO2 + CoA [RHEA:12080]
Member: 3-oxoacyl-[acyl-carrier-protein] reductase (EC 1.1.1.100). Genes: Isop_0451 (E8QYS0)
  a (3R)-hydroxyacyl-[ACP] + NADP(+) = a 3-oxoacyl-[ACP] + NADPH + H(+) [RHEA:17397]
Member: beta-ketoacyl-[acyl-carrier-protein] synthase I (EC 2.3.1.41); beta-ketoacyl-[acyl-carrier-protein] synthase II (EC 2.3.1.179). Genes: Isop_0517 (E8QZI3), Isop_0947 (E8R3G9), Isop_1237 (E8R6C2), Isop_1238 (E8R6C3)
  a fatty acyl-[ACP] + malonyl-[ACP] + H(+) = a 3-oxoacyl-[ACP] + holo-[ACP] + CO2 [RHEA:22836]
  (9Z)-hexadecenoyl-[ACP] + malonyl-[ACP] + H(+) = 3-oxo-(11Z)-octadecenoyl-[ACP] + holo-[ACP] + CO2 [RHEA:55040]
Other members. Genes: Isop_2167 (E8R4Y9), acpP (Isop_1239, E8R6C4)
